Organism: Orycteropus afer afer. Proteins placed by automatic annotation (unreviewed entries).

Member: heparosan-N-sulfate-glucuronate 5-epimerase (EC 5.1.3.17). Genes: GLCE (A0A8B7B6D2)
  [heparosan-N-sulfate](n) = [heparan-N-sulfate](n) [RHEA:20197]
Member: [heparan sulfate]-glucosamine N-sulfotransferase (EC 2.8.2.8). Genes: NDST1 (A0A8B7A1I1)
  alpha-D-glucosaminyl-[heparan sulfate](n) + 3'-phosphoadenylyl sulfate = N-sulfo-alpha-D-glucosaminyl-[heparan sulfate](n) + adenosine 3',5'-bisphosphate + 2 H(+) [RHEA:21980]
Other members. Genes: NDST2 (A0A8B6ZUH3), LOC103206850 (A0A8B7ARH2), LOC103207853 (A0A8B7AUV0)

Pathway: heparin biosynthesis (glycan metabolism) in Orycteropus afer afer.
